# secondary metabolism > isoprenoids > mevalonate pathway

Organism: Eucalyptus grandis
Source: MapMan bin assignment (MapMan 3, Phytozome 201)

Genes assigned to this bin (1):
- isopentenyl-pyrophoshate

Identifier: 16.1.2.1004
Parent bin: secondary metabolism > isoprenoids > mevalonate pathway
